A KEGG organism pathway
Organism: Methylophilus sp. TWE2 (Prokaryotes > Bacteria > Betaproteobacteria > Methylophilus)
The steps and any description are KEGG's general ones. This genome's genes are matched to them by orthology.

## Reactions
- L-Glutamate <=> Ammonia + 2-Oxoglutarate. L-Glutamate + NADP+ + H2O <=> 2-Oxoglutarate + Ammonia + NADPH + H+ (R00248, EC 1.4.1.13). Catalysed by glutamate synthase (NADPH) large chain: ACJ67_13455; glutamate synthase (NADPH) small chain: gltD (ACJ67_13460).
- L-Glutamine + 2-Oxoglutarate => L-Glutamate. 2 L-Glutamate + NADP+ <=> L-Glutamine + 2-Oxoglutarate + NADPH + H+ (R00114, EC 1.4.1.13). Catalysed by glutamate synthase (NADPH) large chain: ACJ67_13455; glutamate synthase (NADPH) small chain: gltD.
- L-Glutamate => L-Glutamine. ATP + L-Glutamate + Ammonia <=> ADP + Orthophosphate + L-Glutamine (R00253, EC 6.3.1.2). Catalysed by glutamine synthetase: ACJ67_13845.
- L-Glutamine => Ammonia + L-Glutamate. L-Glutamine + H2O <=> L-Glutamate + Ammonia (R00256, EC 6.3.5.5). Catalysed by carbamoyl-phosphate synthase large subunit: carB (ACJ67_09880); carbamoyl-phosphate synthase small subunit: ACJ67_09885.
- L-Glutamine => Carbamoyl phosphate. 2 ATP + L-Glutamine + HCO3- + H2O <=> 2 ADP + Orthophosphate + L-Glutamate + Carbamoyl phosphate (R00575, EC 6.3.5.5). Catalysed by carbamoyl-phosphate synthase large subunit: carB; carbamoyl-phosphate synthase small subunit: ACJ67_09885.
- L-Glutamine => D-Glucosamine 6-phosphate. L-Glutamine + D-Fructose 6-phosphate <=> L-Glutamate + D-Glucosamine 6-phosphate (R00768, EC 2.6.1.16). Catalysed by glutamine---fructose-6-phosphate transaminase (isomerizing): ACJ67_14380.
- L-Glutamine => 5-Phosphoribosylamine. 5-Phosphoribosylamine + Diphosphate + L-Glutamate <=> L-Glutamine + 5-Phospho-alpha-D-ribose 1-diphosphate + H2O (R01072, EC 2.4.2.14). Catalysed by amidophosphoribosyltransferase: ACJ67_08260.
- L-Alanine <=> Pyruvate. L-Alanine + 2-Oxoglutarate <=> Pyruvate + L-Glutamate (R00258, EC 2.6.1.2). Catalysed by alanine-synthesizing transaminase: ACJ67_06670.
- L-Aspartate <=> Oxaloacetate. L-Aspartate + 2-Oxoglutarate <=> Oxaloacetate + L-Glutamate (R00355, EC 2.6.1.1). Catalysed by aspartate aminotransferase: ACJ67_06470.
- L-Aspartate => Oxaloacetate. L-Aspartate + H2O + Oxygen <=> Oxaloacetate + Ammonia + Hydrogen peroxide (R00357, EC 1.4.3.16). Catalysed by L-aspartate oxidase: ACJ67_11255.
- L-Aspartate => N6-(1,2-Dicarboxyethyl)-AMP. GTP + IMP + L-Aspartate <=> GDP + Orthophosphate + N6-(1,2-Dicarboxyethyl)-AMP (R01135, EC 6.3.4.4). Catalysed by adenylosuccinate synthase: ACJ67_07085.
- N6-(1,2-Dicarboxyethyl)-AMP => Fumarate. N6-(1,2-Dicarboxyethyl)-AMP <=> Fumarate + AMP (R01083, EC 4.3.2.2). Catalysed by adenylosuccinate lyase: ACJ67_09210.
- L-Aspartate => N-Carbamoyl-L-aspartate. Carbamoyl phosphate + L-Aspartate <=> Orthophosphate + N-Carbamoyl-L-aspartate (R01397, EC 2.1.3.2). Catalysed by aspartate carbamoyltransferase catalytic subunit: pyrB (ACJ67_05055).
- L-Aspartate => N-(L-Arginino)succinate. ATP + L-Citrulline + L-Aspartate <=> AMP + Diphosphate + N-(L-Arginino)succinate (R01954, EC 6.3.4.5). Catalysed by argininosuccinate synthase: ACJ67_08355.
- N-(L-Arginino)succinate => Fumarate. N-(L-Arginino)succinate <=> Fumarate + L-Arginine (R01086, EC 4.3.2.1). Catalysed by argininosuccinate lyase: ACJ67_00390.

This pathway is Alanine, aspartate and glutamate metabolism - Methylophilus sp. TWE2.
KEGG pathway meu00250
Class: Metabolism > Amino acid metabolism
